Asparagine biosynthesis in Bombilactobacillus bombi BI-2.5

Genome GCF_003522965.1 (Bacilli); 2 of 2 orthologous groups present.

- AsnA, Asparagine synthetase A (COG2502; EC 6.3.1.1): DS830_RS07700 (WP_118908891.1, 335 aa)
  L-aspartate + NH4(+) + ATP = L-asparagine + AMP + diphosphate + H(+)
- AsnB, Asparagine synthetase B (glutamine-hydrolyzing) (COG0367; EC 6.3.5.4): DS830_RS05680 (WP_118908585.1, 652 aa)
  L-aspartate + L-glutamine + ATP + H2O = L-asparagine + L-glutamate + AMP + diphosphate + H(+)
